AGORA2 Catabacter hongkongensis HKU16: Vitamin B2 metabolism
Organism: Catabacter hongkongensis HKU16
4 reactions and 3 genes.

reaction | equation | compartment | EC | gene rule | PMID
GTPDPK: GTP diphosphokinase | ATP + GTP → AMP + Guanosine 3-diphosphate 5-triphosphate + H+ | cytosol | 2.7.6.5 | CHK_RS13775 | -
NTD5_a: 5-Nucleotidase (dTMP) | H2O + NMN → phosphate + N-Ribosylnicotinamide | cytosol | 3.1.3.35, 3.1.3.5, 3.1.3.89 | CHK_RS04230 | -
RBFK: Riboflavin Kinase | ATP + Riboflavin → ADP + FMN + H+ | cytosol | 2.7.1.26 | CHK_RS06085 and CHK_RS06085 | -
FMNAT: FMN Adenylyltransferase | ATP + FMN + H+ → FAD + Diphosphate | cytosol | 2.7.7.2 | CHK_RS06085 and CHK_RS06085 | -

Genes: CHK_RS06085, CHK_RS13775, CHK_RS04230